Organism: Aquitalea palustris. Proteins placed by automatic annotation (unreviewed entries).

Member: 3-hydroxyisobutyrate dehydrogenase (EC 1.1.1.31). Genes: mmsB (EAY64_03875, A0A454JM58)
  3-hydroxy-2-methylpropanoate + NAD(+) = 2-methyl-3-oxopropanoate + NADH + H(+) [RHEA:17681]

Pathway: L-valine degradation (amino-acid degradation) in Aquitalea palustris.
